Organism: Fusarium sporotrichioides. Proteins placed by automatic annotation (unreviewed entries).

Sub-pathway: UMP from uridine
Step 1 of 1: uridine/cytidine kinase (EC 2.7.1.48). Genes: FSPOR_9883 (A0A395RN48)
  cytidine + ATP = CMP + ADP + H(+) [RHEA:24674]
  uridine + ATP = UMP + ADP + H(+) [RHEA:16825]

Pathway: UMP biosynthesis via salvage pathway (pyrimidine metabolism) in Fusarium sporotrichioides.
